Pathway: Base excision repair - Ewingella americana
KEGG pathway eame03410
Organism: Ewingella americana (Prokaryotes > Bacteria > Enterobacteria > Ewingella)
The steps and any description are KEGG's general ones. This genome's genes are matched to them by orthology.
Only part of this genome's gene assignments is listed here.
Class: Genetic Information Processing > Replication and repair

[Genes]
* xthA (GXP68_09890): exodeoxyribonuclease III [K01142; EC 3.1.11.2]
* nfo (GXP68_07105): deoxyribonuclease IV [K01151; EC 3.1.21.2]
* GXP68_19350: DNA-3-methyladenine glycosylase I [K01246; EC 3.2.2.20]
* alkA (GXP68_05525): DNA-3-methyladenine glycosylase II [K01247; EC 3.2.2.21]
* ligA (GXP68_06085): DNA ligase (NAD+) [K01972; EC 6.5.1.2]
* ligB (GXP68_20920): DNA ligase (NAD+) [K01972; EC 6.5.1.2]
* polA (GXP68_21020): DNA polymerase I [K02335; EC 2.7.7.7]
* mutY (GXP68_02705): A/G-specific adenine glycosylase [K03575; EC 3.2.2.31]
* ung (GXP68_04080): uracil-DNA glycosylase [K03648; EC 3.2.2.27]
* mug (GXP68_02140): double-stranded uracil-DNA glycosylase [K03649; EC 3.2.2.28]
* nei (GXP68_14940): endonuclease VIII [K05522; EC 3.2.2.-, 4.2.99.18]
* recJ (GXP68_03110): single-stranded-DNA-specific exonuclease [K07462; EC 3.1.-.-]
* mutM (GXP68_20845): formamidopyrimidine-DNA glycosylase [K10563; EC 3.2.2.23, 4.2.99.18]
* nth (GXP68_10870): endonuclease III [K10773; EC 3.2.2.-, 4.2.99.18]
